A KEGG organism pathway
Organism: Alexandromys fortis (reed vole) (Eukaryotes > Animals > Mammals > Rodents)
The steps and any description are KEGG's general ones. This genome's genes are matched to them by orthology.

Interactions and regulation (reference wiring, genes placed by orthology)
- Key: -> activation, -| inhibition, => induced expression, =| repressed expression, --- binding, -+- dissociation, ..> indirect effect, -/- lost interaction, ... state change.
- Gsk3b -/- Ctnnb1
- Ctnnb1 -> Tcf7 group (Tcf7, Tcf7l1, Tcf7l2, Lef1)
- Tcf7 group => Birc5; Myc; Ccnd1
- Kras -> Pik3ca group (Pik3ca, Pik3cb, Pik3cd, Pik3r2, Pik3r3, Pik3r1); Braf/Raf1/Araf; Ralgds
- Pik3ca group -> Akt2/Akt3/Akt1
- Akt2/Akt3/Akt1 phosphorylates Gsk3b, Bad and Casp9
- Braf/Raf1/Araf phosphorylates Map2k1/Map2k2
- Map2k1/Map2k2 phosphorylates Mapk1/Mapk3
- Mapk1/Mapk3 phosphorylates Jun, Fos and Myc
- Myc => Ccnd1
- Fos => Ccnd1
- Jun => Ccnd1
- Ralgds -> Rala/Ralb
- Rala/Ralb -> Rac1 group (Rac1, Rac2, Rac3, Rhoa, 126500660 [RHOA], 126508779 [RHOA], 126513781 [RHOA])
- Rac1 group -> Mapk8/Mapk10/Mapk9
- the complex of Tgfbr1 + Tgfbr2 -/- Smad2/Smad3
- Smad2/Smad3 --- Smad4
- Casp3/126495899 [CASP3] -> Dcc
- Dcc -/- the complex of Casp9 + Appl1
- the complex of Casp9 + Appl1 -/- Casp3/126495899 [CASP3]
- Bax -| Bcl2
- Egf -> Egfr
- Egfr -> Grb2
- Egfr -> Pik3ca group (indirect effect)
- Grb2 -> Sos2/Sos1
- Sos2/Sos1 -> Hras/Kras/Nras
- Hras/Kras/Nras -> Braf/Raf1/Araf
- Braf/Raf1/Araf -> Map2k1/Map2k2 (phosphorylation)
- Map2k1/Map2k2 -> Mapk1/Mapk3 (phosphorylation)
- Pik3ca group -> Phosphatidylinositol-3,4,5-trisphosphate
- Phosphatidylinositol-3,4,5-trisphosphate -> Akt2/Akt3/Akt1
- Akt2/Akt3/Akt1 -> Mtor
- Mtor -> Rps6kb1/Rps6kb2
- Pmaip1 -| Bcl2
- Bcl2l11 -| Bcl2
- Bad -| Bcl2
- Bbc3 -| Bcl2
- Tp53 -/- Cdkn1a; Gadd45b/Gadd45a/Gadd45g; Bax; Bak1; Ddb2; Polk
- Tgfa -> Egfr
- Ereg -> Egfr
- Areg -> Egfr

Genes
- Pik3ca (126499173): phosphatidylinositol 4,5-bisphosphate 3-kinase catalytic subunit alpha isoform [K00922; EC 2.7.1.153]
- Pik3cb (126499912): phosphatidylinositol 4,5-bisphosphate 3-kinase catalytic subunit beta isoform isoform X1 [K00922; EC 2.7.1.153]
- Pik3cd (126508229): phosphatidylinositol 4,5-bisphosphate 3-kinase catalytic subunit delta isoform isoform X1 [K00922; EC 2.7.1.153]
- Apc2 (126489265): adenomatous polyposis coli protein 2 [K02085]
- Apc (126497105): adenomatous polyposis coli protein isoform X1 [K02085]
- Ctnnb1 (126501053): catenin beta-1 [K02105]
- Axin1 (126496629): axin-1 isoform X1 [K02157]
- Bad (126498361): Bcl-2-antagonist of cell death [K02158]
- Bax (126488161): apoptosis regulator BAX [K02159]
- Bcl2 (126487103): apoptosis regulator Bcl-2 [K02161]
- 126495899: caspase-3-like isoform X1 [K02187; EC 3.4.22.56]
- Casp3 (126504830): caspase-3 isoform X1 [K02187; EC 3.4.22.56]
- Tcf7 (126510979): transcription factor 7 isoform X1 [K02620]
- Pik3r2 (126491758): phosphatidylinositol 3-kinase regulatory subunit beta [K02649]
- Pik3r3 (126494148): phosphatidylinositol 3-kinase regulatory subunit gamma [K02649]
- Pik3r1 (126512534): phosphatidylinositol 3-kinase regulatory subunit alpha isoform X1 [K02649]
- Hras (126498807): GTPase HRas [K02833]
- Gsk3b (126505874): glycogen synthase kinase-3 beta [K03083; EC 2.7.11.26]
- Sos2 (126508440): son of sevenless [K03099]
- Sos1 (126514526): son of sevenless [K03099]
- Polk (126508481): DNA polymerase kappa [K03511; EC 2.7.7.7]
- Egf (126509286): LOW QUALITY PROTEIN: pro-epidermal growth factor [K04357]
- Egfr (126500934): epidermal growth factor receptor isoform X1 [K04361; EC 2.7.10.1]
- Grb2 (126500407): growth factor receptor-bound protein 2 [K04364]
- Braf (126505149): serine/threonine-protein kinase B-raf isoform X1 [K04365; EC 2.7.11.1]
- Raf1 (126505550): RAF proto-oncogene serine/threonine-protein kinase isoform X1 [K04366; EC 2.7.11.1]
- Map2k1 (126507499): dual specificity mitogen-activated protein kinase kinase 1 isoform X1 [K04368; EC 2.7.12.2]
- Map2k2 (126489299): dual specificity mitogen-activated protein kinase kinase 2 isoform X1 [K04369; EC 2.7.12.2]
- Mapk1 (126489023): mitogen-activated protein kinase 1 [K04371; EC 2.7.11.24]
- Mapk3 (126515955): mitogen-activated protein kinase 3 [K04371; EC 2.7.11.24]
- Myc (126503554): myc proto-oncogene protein [K04377]
- Fos (126515189): protein c-Fos [K04379]
- Axin2 (126514995): axin-2 [K04385]
- Tgfbr2 (126491130): TGF-beta receptor type-2 isoform X1 [K04388; EC 2.7.11.30]
- Rac1 (126489822): ras-related C3 botulinum toxin substrate 1 isoform X1 [K04392]
- Casp9 (126509557): caspase-9 [K04399; EC 3.4.22.62]
- Gadd45b (126489353): growth arrest and DNA-damage-inducible protein [K04402]
- Gadd45a (126493354): growth arrest and DNA-damage-inducible protein [K04402]
- Gadd45g (126503041): growth arrest and DNA-damage-inducible protein [K04402]
- Mapk8 (126500615): mitogen-activated protein kinase 8 isoform X1 [K04440; EC 2.7.11.24]
- Mapk10 (126509741): mitogen-activated protein kinase 10 isoform X1 [K04440; EC 2.7.11.24]
- Mapk9 (126511413): mitogen-activated protein kinase 9 isoform X1 [K04440; EC 2.7.11.24]
- Jun (126497948): transcription factor Jun [K04448]
- Tp53 (126513928): cellular tumor antigen p53 isoform X1 [K04451]
- Akt2 (126492538): RAC-beta serine/threonine-protein kinase [K04456; EC 2.7.11.1]
- Akt3 (126502126): RAC-gamma serine/threonine-protein kinase isoform X1 [K04456; EC 2.7.11.1]
- Akt1 (126509082): RAC-alpha serine/threonine-protein kinase [K04456; EC 2.7.11.1]
- Tcf7l1 (126493279): transcription factor 7-like 1 isoform X1 [K04490]
- Tcf7l2 (126505923): transcription factor 7-like 2 isoform X1 [K04491]
- Lef1 (126509833): lymphoid enhancer-binding factor 1 isoform X1 [K04492]
- Smad2 (126507311): mothers against decapentaplegic homolog 2 [K04500]
- Smad4 (126507371): mothers against decapentaplegic homolog 4 isoform X1 [K04501]
- Ccnd1 (126498427): G1/S-specific cyclin-D1 [K04503]
- Rhoa (126499773): transforming protein RhoA [K04513]
- 126500660: transforming protein RhoA isoform X1 [K04513]
- 126508779: transforming protein RhoA-like [K04513]
- 126513781: transforming protein RhoA-like isoform X1 [K04513]
- Tgfbr1 (126509812): TGF-beta receptor type-1 isoform X1 [K04674; EC 2.7.11.30]
- Rps6kb1 (126486986): ribosomal protein S6 kinase beta-1 isoform X1 [K04688; EC 2.7.11.1]
- Rps6kb2 (126498514): ribosomal protein S6 kinase beta-2 isoform X1 [K04688; EC 2.7.11.1]
- Cdkn1a (126502125): cyclin-dependent kinase inhibitor 1A [K06625]
- Dcc (126488320): netrin receptor DCC [K06765]
- Mtor (126508140): serine/threonine-protein kinase mTOR [K07203; EC 2.7.11.1]
- Kras (126515221): GTPase KRas isoform X1 [K07827]
- Nras (126510868): GTPase NRas [K07828]
- Rala (126501587): ras-related protein Ral-A [K07834]
- Ralb (126489885): ras-related protein Ral-B [K07835]
- Rac2 (126515814): Ras-related C3 botulinum toxin substrate 2 [K07860]
- Rac3 (126500329): Ras-related C3 botulinum toxin substrate 3 [K07861]
- Birc5 (126500289): baculoviral IAP repeat-containing protein 5 [K08731]
- Ralgds (126509280): ral guanine nucleotide dissociation stimulator [K08732]
- Appl1 (126511217): DCC-interacting protein 13-alpha [K08733]
- Mlh1 (126499829): DNA mismatch repair protein MLH1 [K08734]
- Msh2 (126504129): DNA mismatch repair protein MSH2 [K08735]
- Msh3 (126508490): DNA mismatch repair protein MSH3 [K08736]
- Msh6 (126504000): DNA mismatch repair protein MSH6 [K08737]
- 126487150: cytochrome c [K08738]
- 126493669: cytochrome c [K08738]
- 126497931: cytochrome c [K08738]
- 126498317: cytochrome c [K08738]
- 126498847: cytochrome c [K08738]
- Cycs (126509522): cytochrome c [K08738]
- 126513229: cytochrome c [K08738]
- Tgfa (126515578): protransforming growth factor alpha [K08774]
- Araf (126496069): serine/threonine-protein kinase A-Raf [K08845; EC 2.7.11.1]
- Areg (126506442): amphiregulin [K09782]
- Ereg (126506595): proepiregulin [K09784]
- Pmaip1 (126511110): phorbol-12-myristate-13-acetate-induced protein 1 [K10131]
- Bbc3 (126493343): Bcl-2-binding component 3 [K10132]
- Ddb2 (126489766): DNA damage-binding protein 2 isoform X1 [K10140]
- Tgfb1 (126494578): transforming growth factor beta-1 proprotein [K13375]
- Tgfb2 (126505361): transforming growth factor beta-2 proprotein isoform X1 [K13376]
- Tgfb3 (126507732): transforming growth factor beta-3 proprotein [K13377]
- Bak1 (126499837): Bcl-2 homologous antagonist/killer [K14021]
- Bcl2l11 (126496703): Bcl-2-like protein 11 [K16341]
- Smad3 (126507403): mothers against decapentaplegic homolog 3 isoform X1 [K23605]

The pathway described above: Colorectal cancer - Alexandromys fortis (reed vole)
KEGG pathway mfot05210
Class: Human Diseases > Cancer: specific types
